L-arginine biosynthesis in Rhodoferax aquaticus

Class: Amino-acid biosynthesis. Proteins placed by automatic annotation (unreviewed entries).

Sub-pathway: N(2)-acetyl-L-ornithine from L-glutamate
Step 1 of 4: amino-acid N-acetyltransferase (EC 2.3.1.1). Genes: argA (EXZ61_09685, A0A515EP16)
  L-glutamate + acetyl-CoA = N-acetyl-L-glutamate + CoA + H(+) [RHEA:24292]
Step 1 of 4: amino-acid N-acetyltransferase (EC 2.3.1.1); glutamate N-acetyltransferase (EC 2.3.1.35). Genes: argJ (EXZ61_16350, A0A515ESG8)
  L-glutamate + acetyl-CoA = N-acetyl-L-glutamate + CoA + H(+) [RHEA:24292]
  N(2)-acetyl-L-ornithine + L-glutamate = N-acetyl-L-glutamate + L-ornithine [RHEA:15349]
Step 2 of 4: acetylglutamate kinase (EC 2.7.2.8). Genes: argB (EXZ61_04085, A0A515EL79)
  N-acetyl-L-glutamate + ATP = N-acetyl-L-glutamyl 5-phosphate + ADP [RHEA:14629]
Step 3 of 4: N-acetyl-gamma-glutamyl-phosphate reductase (EC 1.2.1.38). Genes: argC (EXZ61_01045, A0A515EJN3)
  N-acetyl-L-glutamate 5-semialdehyde + phosphate + NADP(+) = N-acetyl-L-glutamyl 5-phosphate + NADPH + H(+) [RHEA:21588]
Step 4 of 4: acetylornithine transaminase (EC 2.6.1.11). Genes: argD (EXZ61_07215, A0A515EMT9)
  N(2)-acetyl-L-ornithine + 2-oxoglutarate = N-acetyl-L-glutamate 5-semialdehyde + L-glutamate [RHEA:18049]

Sub-pathway: carbamoyl phosphate from bicarbonate
Step 1 of 1: carbamoyl-phosphate synthase (glutamine-hydrolyzing) (EC 6.3.5.5). Genes: carA (EXZ61_09160, A0A515ENV8)
  hydrogencarbonate + L-glutamine + 2 ATP + H2O = carbamoyl phosphate + L-glutamate + 2 ADP + phosphate + 2 H(+) [RHEA:18633]
  L-glutamine + H2O = L-glutamate + NH4(+) [RHEA:15889]
Step 1 of 1: carbamoyl-phosphate synthase (glutamine-hydrolyzing) (EC 6.3.5.5); carbamoyl-phosphate synthase (ammonia) (EC 6.3.4.16). Genes: carB (EXZ61_09170, A0A515ENS4)
  hydrogencarbonate + L-glutamine + 2 ATP + H2O = carbamoyl phosphate + L-glutamate + 2 ADP + phosphate + 2 H(+) [RHEA:18633]
  hydrogencarbonate + NH4(+) + 2 ATP = carbamoyl phosphate + 2 ADP + phosphate + 2 H(+) [RHEA:18029]

Sub-pathway: L-arginine from L-ornithine and carbamoyl phosphate
Step 1 of 3: ornithine carbamoyltransferase (EC 2.1.3.3). Genes: argF (EXZ61_07210, A0A515EMV5)
  carbamoyl phosphate + L-ornithine = L-citrulline + phosphate + H(+) [RHEA:19513]
Step 2 of 3: argininosuccinate synthase (EC 6.3.4.5). Genes: argG (EXZ61_06635, A0A515EMI9)
  L-citrulline + L-aspartate + ATP = 2-(N(omega)-L-arginino)succinate + AMP + diphosphate + H(+) [RHEA:10932]
Step 3 of 3: argininosuccinate lyase (EC 4.3.2.1). Genes: argH (EXZ61_15410, A0A515ES03)
  2-(N(omega)-L-arginino)succinate = fumarate + L-arginine [RHEA:24020]
